Sulfur metabolism in Corynebacterium ciconiae DSM 44920
Subsystem of EMBL GEMs Corynebacterium ciconiae DSM 44920, a genome-scale metabolic model of Corynebacterium ciconiae DSM 44920. It holds 5 reactions and 3 genes.
The model file names no subsystems; reactions are grouped by the subsystem or pathway that their identifiers have in BiGG, VMH, KEGG or MetaCyc, so a group may be only a fragment of its pathway.

1. FMNH2 dependent monooxygenase (FDMOtau)
   Reduced FMN + O2 + Taurine => Aminoacetaldehyde + FMN + H+ + H2O + Sulfite  (cytosol)

2. Aminoacetaldehyde oxidation (ALDD31)
   Aminoacetaldehyde + H2O + Nicotinamide adenine dinucleotide => Glycine + 2 H+ + Nicotinamide adenine dinucleotide - reduced  (cytosol)
   Genes: WP_018019453.1

3. MSHAMID
   H2O + Bimane conjugated mycothiol (mtb) => 1D-myo-inositol 2-deoxy-D-glucopyranoside + Acetyl-cystine-bimane  (cytosol)
   Genes: WP_083878266.1

4. Mycothiol synthase (MSHS)
   Acetyl-CoA + Cys-1D-myo-inositol 2-deoxy-D-glucopyranoside => Coenzyme A + Mycothiol (reduced)  (cytosol)
   Genes: WP_018020457.1

5. PAPSSH, EC 3.6.2.2
   H2O + 3'-Phosphoadenylyl sulfate => 2 H+ + Adenosine 3',5'-bisphosphate + Sulfate  (cytosol)